Organism: Musa acuminata
Source: MapMan bin assignment (PLAZA 5.0)

Genes assigned to this bin (2):
- Ma06_g30160
- Ma09_g07490

MapMan bin: Vesicle trafficking > exocytic trafficking > Exocyst complex > component SEC10
Identifier: 22.5.1.6
Parent bin: Vesicle trafficking > exocytic trafficking > Exocyst complex
